MapMan bin: Protein biosynthesis > organelle machinery > translation termination > peptide chain release factor (PrfB)
Species: Lolium perenne
Database: MapMan bin assignment (PLAZA 5.0)
Identifier: 17.7.5.2
Parent bin: Protein biosynthesis > organelle machinery > translation termination

Genes assigned to this bin (3):
- V3.Lp_chr4_0G22014
- V3.Lp_chr1_0G13554
- V3.Lp_chr2_0G7264
